Citric acid cycle in Lachnospiraceae nov ERR2221212
Subsystem of AGORA2 Lachnospiraceae nov ERR2221212, a genome-scale metabolic model of Lachnospiraceae nov ERR2221212, version 2.01. It holds 10 reactions and 15 genes.
Reactions are grouped by the subsystem they have in other AGORA2 strains.

1. Citrate Lyase, EC 4.1.3.6
   Citrate -> Acetate + Oxaloacetate  (cytoplasm)
   Genes: ERR2221212.contigs.RAST.CDS.6391 or ERR2221212.contigs.RAST.CDS.2972 or ERR2221212.contigs.RAST.CDS.6385 or ERR2221212.contigs.RAST.CDS.6392 or ERR2221212.contigs.RAST.CDS.6386 or ERR2221212.contigs.RAST.CDS.2973 or ERR2221212.contigs.RAST.CDS.6390 or ERR2221212.contigs.RAST.CDS.2971

2. Oxaloacetate synthase, reversible, EC 2.3.3.1, 2.3.3.3, 4.1.3.7
   Citrate + CoA + H+ <-> Acetyl-CoA + H2O + Oxaloacetate  (cytoplasm)
   Genes: ERR2221212.contigs.RAST.CDS.7081 or ERR2221212.contigs.RAST.CDS.5632

3. phosphoenolpyruvate carboxykinase, EC 4.1.1.49
   ATP + Oxaloacetate <-> ADP + CO2 + Phosphoenolpyruvate  (cytoplasm)
   Genes: ERR2221212.contigs.RAST.CDS.2625

4. succinate dehyrdogenase, EC 1.3.99.1
   FADH2 + Ubiquinone-8 <-> FAD + Ubiquinol-8  (cytoplasm)
   Genes: unknown gene and ERR2221212.contigs.RAST.CDS.1636

5. fumarate reductase, EC 1.3.99.1
   Fumarate + Menaquinol 8 -> Menaquinone 8 + Succinate  (cytoplasm)
   Genes: ERR2221212.contigs.RAST.CDS.1636 or (ERR2221212.contigs.RAST.CDS.1636 and unknown gene)

6. succinate dehydrogenase, EC 1.3.5.2
   FAD + Succinate <-> FADH2 + Fumarate  (cytoplasm)
   Genes: unknown gene and ERR2221212.contigs.RAST.CDS.1636 and unknown gene

7. fumarate reductase, EC 1.3.99.1
   2-Demethylmenaquinol 8 + Fumarate -> 2-Demethylmenaquinone 8 + Succinate  (cytoplasm)
   Genes: ERR2221212.contigs.RAST.CDS.1636 or (unknown gene and ERR2221212.contigs.RAST.CDS.1636)

8. succinate dehydrogenase (irreversible), EC 1.3.5.2
   Ubiquinone-8 + Succinate -> Fumarate + Ubiquinol-8  (cytoplasm)
   Genes: ERR2221212.contigs.RAST.CDS.1636 or (ERR2221212.contigs.RAST.CDS.1636 and unknown gene)

9. fumarate reductase, EC 1.3.99.1
   Fumarate + Ubiquinol-8 -> Ubiquinone-8 + Succinate  (cytoplasm)

10. Fumarase, EC 4.2.1.2
   Fumarate + H2O <-> L-malate  (cytoplasm)
   Genes: ERR2221212.contigs.RAST.CDS.4864 or ERR2221212.contigs.RAST.CDS.4863 or ERR2221212.contigs.RAST.CDS.365

Genes: ERR2221212.contigs.RAST.CDS.6391, ERR2221212.contigs.RAST.CDS.2972, ERR2221212.contigs.RAST.CDS.6385, ERR2221212.contigs.RAST.CDS.6392, ERR2221212.contigs.RAST.CDS.6386, ERR2221212.contigs.RAST.CDS.2973, ERR2221212.contigs.RAST.CDS.6390, ERR2221212.contigs.RAST.CDS.2971, ERR2221212.contigs.RAST.CDS.1636, ERR2221212.contigs.RAST.CDS.4864, ERR2221212.contigs.RAST.CDS.4863, ERR2221212.contigs.RAST.CDS.365, ERR2221212.contigs.RAST.CDS.7081, ERR2221212.contigs.RAST.CDS.5632, ERR2221212.contigs.RAST.CDS.2625